L-serine biosynthesis in Myroides guanonis

Class: Amino-acid biosynthesis. Proteins placed by automatic annotation (unreviewed entries).

Sub-pathway: L-serine from 3-phospho-D-glycerate
Step 2 of 3: phosphoserine transaminase (EC 2.6.1.52). Genes: serC (SAMN04487893_11375, A0A1I3THM2)
  O-phospho-L-serine + 2-oxoglutarate = 3-phosphooxypyruvate + L-glutamate [RHEA:14329]
  4-(phosphooxy)-L-threonine + 2-oxoglutarate = (R)-3-hydroxy-2-oxo-4-phosphooxybutanoate + L-glutamate [RHEA:16573]
